Pathway: Phosphatidylinositol signaling system - Plasmodium relictum
KEGG pathway prel04070
Organism: Plasmodium relictum (Eukaryotes > Protists > Alveolates > Apicomplexans)
Genes are placed on KEGG's reference pathway by orthology. The organism may not use every step.
Only part of this genome's gene assignments is listed here.
Class: Environmental Information Processing > Signal transduction

Reactions
- myo-Inositol + CDP-diacylglycerol => 1-Phosphatidyl-D-myo-inositol. CDP-diacylglycerol + myo-Inositol <=> CMP + 1-Phosphatidyl-D-myo-inositol (R01802, EC 2.7.8.11). Catalysed by CDP-diacylglycerol--inositol 3-phosphatidyltransferase: PIS (PRELSG_1413500).
- 1,2-Diacyl-sn-glycerol => Phosphatidate. ATP + 1,2-Diacyl-sn-glycerol <=> ADP + Phosphatidate (R02240, EC 2.7.1.107). Catalysed by diacylglycerol kinase (ATP): DGK1 (PRELSG_0728200), PRELSG_1209300.
- Phosphatidate => CDP-diacylglycerol. CTP + Phosphatidate <=> Diphosphate + CDP-diacylglycerol (R01799, EC 2.7.7.41). Catalysed by phosphatidate cytidylyltransferase: CDS (PRELSG_1341200).
- 1-Phosphatidyl-D-myo-inositol => 1-Phosphatidyl-1D-myo-inositol 4-phosphate. ATP + 1-Phosphatidyl-D-myo-inositol <=> ADP + 1-Phosphatidyl-1D-myo-inositol 4-phosphate (R03361, EC 2.7.1.67). Catalysed by phosphatidylinositol 4-kinase B: PI4K (PRELSG_1022700).
- 1-Phosphatidyl-1D-myo-inositol 4-phosphate => 1-Phosphatidyl-D-myo-inositol 4,5-bisphosphate. ATP + 1-Phosphatidyl-1D-myo-inositol 4-phosphate <=> ADP + 1-Phosphatidyl-D-myo-inositol 4,5-bisphosphate (R03469, EC 2.7.1.68). Catalysed by 1-phosphatidylinositol-4-phosphate 5-kinase: PRELSG_0206600.
- 1-Phosphatidyl-D-myo-inositol => 1-Phosphatidyl-1D-myo-inositol 3-phosphate. ATP + 1-Phosphatidyl-D-myo-inositol <=> ADP + 1-Phosphatidyl-1D-myo-inositol 3-phosphate (R03362, EC 2.7.1.137). Catalysed by phosphatidylinositol 3-kinase: PI3K (PRELSG_1016600).

Other genes on the map
- CAM (PRELSG_1316900): calmodulin, putative [K02183]
- PRELSG_1332800: calmodulin, putative [K02183]
